Organism: Marinicauda algicola RMAR8-3, genome GCF_017161425.1 (Alphaproteobacteria); 6 of 11 orthologous groups of one pathway present.

- ThiC, 4-amino-2-methyl-5-hydroxymethylpyrimidine (HMP) synthase ThiC (COG0422; EC 4.1.99.17): JW792_RS10195 (WP_135997240.1, 622 aa)
  5-amino-1-(5-phospho-beta-D-ribosyl)imidazole + S-adenosyl-L-methionine = 4-amino-2-methyl-5-(phosphooxymethyl)pyrimidine + CO + 5'-deoxyadenosine + formate + L-methionine + 3 H(+)
- ThiD, Hydroxymethylpyrimidine/phosphomethylpyrimidine kinase (COG0351; EC 2.7.1.49;EC 2.7.4.7): JW792_RS15290 (WP_135994938.1, 282 aa)
  4-amino-5-hydroxymethyl-2-methylpyrimidine + ATP = 4-amino-2-methyl-5-(phosphooxymethyl)pyrimidine + ADP + H(+); 4-amino-2-methyl-5-(phosphooxymethyl)pyrimidine + ATP = 4-amino-2-methyl-5-(diphosphooxymethyl)pyrimidine + ADP
- ThiS, Sulfur carrier protein ThiS (COG2104): JW792_RS01980 (WP_241095032.1, 69 aa)
- ThiE, Thiamine monophosphate synthase (COG0352; EC 2.5.1.3): JW792_RS10855 (WP_135995825.1, 208 aa), JW792_RS12405 (WP_135995540.1, 207 aa)
  (1) 2-[(2R,5Z)-2-carboxy-4-methylthiazol-5(2H)-ylidene]ethyl phosphate + 4-amino-2-methyl-5-(diphosphooxymethyl)pyrimidine + 2 H(+) = thiamine phosphate + CO2 + diphosphate. (2) 2-(2-carboxy-4-methylthiazol-5-yl)ethyl phosphate + 4-amino-2-methyl-5-(diphosphooxymethyl)pyrimidine + 2 H(+) = thiamine phosphate + CO2 + diphosphate. (3) 4-methyl-5-(2-phosphooxyethyl)-thiazole + 4-amino-2-methyl-5-(diphosphooxymethyl)pyrimidine + H(+) = thiamine phosphate + diphosphate
- ThiG, Thiazole synthase ThiGH, ThiG subunit (COG2022; EC 2.8.1.10): JW792_RS01985 (WP_135994331.1, 264 aa)
  [ThiS sulfur-carrier protein]-C-terminal-Gly-aminoethanethioate + 2-iminoacetate + 1-deoxy-D-xylulose 5-phosphate = [ThiS sulfur-carrier protein]-C-terminal Gly-Gly + 2-[(2R,5Z)-2-carboxy-4-methylthiazol-5(2H)-ylidene]ethyl phosphate + 2 H2O + H(+)
- ThiL, Thiamine monophosphate kinase (COG0611; EC 2.7.4.16): JW792_RS05155 (WP_135996752.1, 327 aa)
  thiamine phosphate + ATP = thiamine diphosphate + ADP
Not found in this genome: ThiI (COG0301), ThiH (COG1060), ThiM (COG2145), ThiN (COG1564), ThiR (COG1992)

Pathway or system: Thiamine biosynthesis.
